Pyridoxine 5'-phosphate biosynthesis in Thalassospira alkalitolerans

Class: Cofactor biosynthesis. Proteins placed by automatic annotation (unreviewed entries).

Sub-pathway: pyridoxine 5'-phosphate from D-erythrose 4-phosphate
Step 4 of 5: 4-hydroxythreonine-4-phosphate dehydrogenase (EC 1.1.1.262). Genes: pdxA (TALK_18460, A0A1Y2LA48)
  4-(phosphooxy)-L-threonine + NAD(+) = 3-amino-2-oxopropyl phosphate + CO2 + NADH [RHEA:32275]
Step 5 of 5: pyridoxine 5'-phosphate synthase (EC 2.6.99.2). Genes: pdxJ (TALK_07215, A0A1Y2LCT7)
  3-amino-2-oxopropyl phosphate + 1-deoxy-D-xylulose 5-phosphate = pyridoxine 5'-phosphate + phosphate + 2 H2O + H(+) [RHEA:15265]
